Pathway: Non-homologous end-joining - Nitrosospira lacus
KEGG pathway nlc03450
Organism: Nitrosospira lacus (Prokaryotes > Bacteria > Betaproteobacteria > Nitrosospira)
Genes are placed on KEGG's reference pathway by orthology. The organism may not use every step.
Class: Genetic Information Processing > Replication and repair

Nonhomologous end joining (NHEJ) eliminates DNA double-strand breaks (DSBs) by direct ligation. NHEJ involves binding of the KU heterodimer to double-stranded DNA ends, recruitment of DNA-PKcs (MRX complex in yeast), processing of ends, and recruitment of the DNA ligase IV (LIG4)-XRCC4 complex, which brings about ligation. A recent study shows that bacteria accomplish NHEJ using just two proteins (Ku and DNA ligase), whereas eukaryotes require many factors. NHEJ repairs DSBs at all stages of the cell cycle, bringing about the ligation of two DNA DSBs without the need for sequence homology, and so is error-prone.

Genes:
EBAPG3_007495: Ku protein [K10979]
ligD (EBAPG3_007500): ATP-dependent DNA ligase [K01971; EC 6.5.1.1]
